TRNA-queuosine biosynthesis in Helicobacter marmotae

Class: tRNA modification. Proteins placed by automatic annotation (unreviewed entries).

Member: preQ1 synthase (EC 1.7.1.13). Genes: queF (CQA63_07745, A0A3D8I210)
  7-aminomethyl-7-carbaguanine + 2 NADP(+) = 7-cyano-7-carbaguanine + 2 NADPH + 3 H(+) [RHEA:13409]
Member: tRNA-guanosine(34) preQ1 transglycosylase (EC 2.4.2.29). Genes: tgt (CQA63_00635, A0A3D8I7G2)
  7-aminomethyl-7-carbaguanine + guanosine(34) in tRNA = 7-aminomethyl-7-carbaguanosine(34) in tRNA + guanine [RHEA:24104]
Member: S-adenosylmethionine:tRNA ribosyltransferase-isomerase (EC 2.4.99.17). Genes: queA (CQA63_00540, A0A3D8I9H1)
  7-aminomethyl-7-carbaguanosine(34) in tRNA + S-adenosyl-L-methionine = epoxyqueuosine(34) in tRNA + adenine + L-methionine + 2 H(+) [RHEA:32155]
Member: epoxyqueuosine reductase (EC 1.17.99.6). Genes: queH (CQA63_08125, A0A3D8I1Y1)
  epoxyqueuosine(34) in tRNA + AH2 = queuosine(34) in tRNA + A + H2O [RHEA:32159]
